Citrate cycle (TCA cycle) - Mycobacteroides abscessus subsp. massiliense CCUG 48898 = JCM 15300
KEGG pathway mabl00020
Organism: Mycobacteroides abscessus subsp. massiliense CCUG 48898 = JCM 15300 (Prokaryotes > Bacteria > Actinomycetota > Mycobacteroides)
The steps and any description are KEGG's general ones. This genome's genes are matched to them by orthology.
Class: Metabolism > Carbohydrate metabolism

[Citrate cycle (TCA cycle, Krebs cycle) (module M00009, complete in this genome)]
1. Acetyl-CoA + Oxaloacetate <=> Citrate. Citrate + CoA <=> Acetyl-CoA + H2O + Oxaloacetate (R00351, EC 2.3.3.1, 2.3.3.5). Catalysed by citrate synthase: MMASJCM_0849, MMASJCM_0861; 2-methylcitrate synthase: MMASJCM_4675.
2. Citrate <=> Isocitrate. Citrate <=> cis-Aconitate + H2O (R01325, EC 4.2.1.3). Catalysed by aconitate hydratase A / 2-methylisocitrate dehydratase: MMASJCM_2694. Then: Isocitrate <=> cis-Aconitate + H2O (R01900, EC 4.2.1.3). Catalysed by aconitate hydratase A / 2-methylisocitrate dehydratase: MMASJCM_2694. Alternatively: Citrate <=> Isocitrate (R01324, EC 4.2.1.3). Catalysed by aconitate hydratase A / 2-methylisocitrate dehydratase: MMASJCM_2694.
3. Isocitrate => 2-Oxoglutarate. Isocitrate + NADP+ <=> Oxalosuccinate + NADPH + H+ (R01899, EC 1.1.1.42). Catalysed by isocitrate dehydrogenase: MMASJCM_3687. Then: Oxalosuccinate <=> 2-Oxoglutarate + CO2 (R00268, EC 1.1.1.42). Catalysed by isocitrate dehydrogenase: MMASJCM_3687. Alternatively: Isocitrate + NADP+ <=> 2-Oxoglutarate + CO2 + NADPH + H+ (R00267, EC 1.1.1.42). Catalysed by isocitrate dehydrogenase: MMASJCM_3687.
4. 2-Oxoglutarate + Enzyme N6-(lipoyl)lysine => [Dihydrolipoyllysine-residue succinyltransferase] S-succinyldihydrolipoyllysine. 2-Oxoglutarate + Thiamin diphosphate <=> 3-Carboxy-1-hydroxypropyl-ThPP + CO2 (R00621, EC 1.2.4.2). Catalysed by multifunctional 2-oxoglutarate metabolism enzyme: MMASJCM_1413. Then: 3-Carboxy-1-hydroxypropyl-ThPP + Enzyme N6-(lipoyl)lysine <=> [Dihydrolipoyllysine-residue succinyltransferase] S-succinyldihydrolipoyllysine + Thiamin diphosphate (R03316, EC 1.2.4.2). Catalysed by multifunctional 2-oxoglutarate metabolism enzyme: MMASJCM_1413. Alternatively: 2-Oxoglutarate + Enzyme N6-(lipoyl)lysine <=> [Dihydrolipoyllysine-residue succinyltransferase] S-succinyldihydrolipoyllysine + CO2 (R01700, EC 1.2.4.2). Catalysed by multifunctional 2-oxoglutarate metabolism enzyme: MMASJCM_1413.
5. [Dihydrolipoyllysine-residue succinyltransferase] S-succinyldihydrolipoyllysine <=> Succinyl-CoA + Enzyme N6-(dihydrolipoyl)lysine. Succinyl-CoA + Enzyme N6-(dihydrolipoyl)lysine <=> CoA + [Dihydrolipoyllysine-residue succinyltransferase] S-succinyldihydrolipoyllysine (R02570, EC 2.3.1.61). Catalysed by multifunctional 2-oxoglutarate metabolism enzyme: MMASJCM_1413.
6. Enzyme N6-(dihydrolipoyl)lysine <=> Enzyme N6-(lipoyl)lysine. Enzyme N6-(dihydrolipoyl)lysine + NAD+ <=> Enzyme N6-(lipoyl)lysine + NADH + H+ (R07618, EC 1.8.1.4). Catalysed by dihydrolipoyl dehydrogenase: MMASJCM_4214.
  Alternative to steps 4-5: 2-Oxoglutarate <=> Succinyl-CoA. 2 Reduced ferredoxin + Succinyl-CoA + CO2 + 2 H+ <=> 2 Oxidized ferredoxin + 2-Oxoglutarate + CoA (R01197, EC 1.2.7.11, 1.2.7.3). Catalysed by 2-oxoglutarate/2-oxoacid ferredoxin oxidoreductase subunit alpha: MMASJCM_1617; 2-oxoglutarate/2-oxoacid ferredoxin oxidoreductase subunit beta: MMASJCM_1618.
7. Succinyl-CoA <=> Succinate. ATP + Succinate + CoA <=> ADP + Orthophosphate + Succinyl-CoA (R00405, EC 6.2.1.5). Catalysed by succinyl-CoA synthetase alpha subunit: MMASJCM_1081; succinyl-CoA synthetase beta subunit: MMASJCM_1080.
8. Succinate <=> Fumarate. Quinone + Succinate <=> Hydroquinone + Fumarate (R02164, EC 1.3.5.1). Catalysed by succinate dehydrogenase flavoprotein subunit: MMASJCM_3676, MMASJCM_4483; succinate dehydrogenase iron-sulfur subunit: MMASJCM_3677, MMASJCM_4484; succinate dehydrogenase cytochrome b subunit: MMASJCM_3674.
9. Fumarate <=> (S)-Malate. (S)-Malate <=> Fumarate + H2O (R01082, EC 4.2.1.2). Catalysed by fumarate hydratase, class II: MMASJCM_1275.
10. (S)-Malate => Oxaloacetate. (S)-Malate + Quinone <=> Oxaloacetate + Hydroquinone (R00361, EC 1.1.5.4). Catalysed by malate dehydrogenase (quinone): MMASJCM_2647, MMASJCM_3163.

[Pyruvate oxidation, pyruvate => acetyl-CoA (module M00307, complete in this genome)]
1. Pyruvate + Thiamin diphosphate => 2-(alpha-Hydroxyethyl)thiamine diphosphate. Pyruvate + Thiamin diphosphate <=> 2-(alpha-Hydroxyethyl)thiamine diphosphate + CO2 (R00014, EC 1.2.4.1). Catalysed by pyruvate dehydrogenase E1 component: MMASJCM_1802.
2. 2-(alpha-Hydroxyethyl)thiamine diphosphate + Enzyme N6-(lipoyl)lysine <=> [Dihydrolipoyllysine-residue acetyltransferase] S-acetyldihydrolipoyllysine + Thiamin diphosphate (R03270, EC 1.2.4.1). Catalysed by pyruvate dehydrogenase E1 component: MMASJCM_1802.
3. [Dihydrolipoyllysine-residue acetyltransferase] S-acetyldihydrolipoyllysine <=> Acetyl-CoA + Enzyme N6-(dihydrolipoyl)lysine. Acetyl-CoA + Enzyme N6-(dihydrolipoyl)lysine <=> CoA + [Dihydrolipoyllysine-residue acetyltransferase] S-acetyldihydrolipoyllysine (R02569, EC 2.3.1.12). Catalysed by pyruvate dehydrogenase E2 component (dihydrolipoyllysine-residue acetyltransferase): MMASJCM_1958.
  Alternative to steps 1-3: Pyruvate => Acetyl-CoA. Pyruvate + CoA + NAD+ <=> Acetyl-CoA + CO2 + NADH + H+ (R00209, EC 1.2.1.104). Catalysed by pyruvate dehydrogenase E1 component: MMASJCM_1802; dihydrolipoyl dehydrogenase: MMASJCM_4214; pyruvate dehydrogenase E2 component (dihydrolipoyllysine-residue acetyltransferase): MMASJCM_1958. Alternatively: 2 Reduced ferredoxin + Acetyl-CoA + CO2 + 2 H+ <=> 2 Oxidized ferredoxin + Pyruvate + CoA (R01196, EC 1.2.7.11). Catalysed by 2-oxoglutarate/2-oxoacid ferredoxin oxidoreductase subunit alpha: MMASJCM_1617; 2-oxoglutarate/2-oxoacid ferredoxin oxidoreductase subunit beta: MMASJCM_1618.
4. Enzyme N6-(dihydrolipoyl)lysine <=> Enzyme N6-(lipoyl)lysine. Reaction R07618 (MMASJCM_4214), as in step 6 of module M00009.

[Further reactions]
  Oxaloacetate => Phosphoenolpyruvate. GTP + Oxaloacetate <=> GDP + Phosphoenolpyruvate + CO2 (R00431, EC 4.1.1.32). Catalysed by phosphoenolpyruvate carboxykinase (GTP): MMASJCM_0434, MMASJCM_2502, MMASJCM_4553.
  Oxaloacetate => Phosphoenolpyruvate. ITP + Oxaloacetate <=> IDP + Phosphoenolpyruvate + CO2 (R00726, EC 4.1.1.32). Catalysed by phosphoenolpyruvate carboxykinase (GTP): MMASJCM_0434, MMASJCM_2502, MMASJCM_4553.
  Pyruvate => Oxaloacetate. ATP + Pyruvate + HCO3- <=> ADP + Orthophosphate + Oxaloacetate (R00344, EC 6.4.1.1). Catalysed by pyruvate carboxylase: MMASJCM_3274.

[Other genes on the map]
  MMASJCM_3675: succinate dehydrogenase subunit

[Modules complete in this genome]
  Citrate cycle, first carbon oxidation, oxaloacetate => 2-oxoglutarate (M00010)
  Citrate cycle, second carbon oxidation, 2-oxoglutarate => oxaloacetate (M00011)
  Gluconeogenesis, oxaloacetate => fructose-6P (M00003)
  Citrate cycle (TCA cycle, Krebs cycle) (M00009)
  Pyruvate oxidation, pyruvate => acetyl-CoA (M00307)
  Methylcitrate cycle (M00982)
